Organism: Carica papaya
Source: MapMan bin assignment (PLAZA 5.0)

Cysteine oxidase (5):
Cpa.g.sc13.90, Cpa.g.sc14.34, Cpa.g.sc161.22, Cpa.g.sc36.168, Cpa.g.sc912.2

Transferase (3):
Cpa.g.sc19.188, Cpa.g.sc19.189, Cpa.g.sc19.187

Nt-glutamine amidase (1):
Cpa.g.sc92.53

MapMan bin: Protein homeostasis > ubiquitin-proteasome system > N-degron pathways > Arg/N-degron pathway > N-terminal modification
Identifier: 19.2.1.2.1
Parent bin: Protein homeostasis > ubiquitin-proteasome system > N-degron pathways > Arg/N-degron pathway
Child terms with annotated genes: Protein homeostasis > ubiquitin-proteasome system > N-degron pathways > Arg/N-degron pathway > N-terminal modification > cysteine oxidase (PCO) (5); Protein homeostasis > ubiquitin-proteasome system > N-degron pathways > Arg/N-degron pathway > N-terminal modification > arginyl-tRNA-protein transferase (ATE) (3); Protein homeostasis > ubiquitin-proteasome system > N-degron pathways > Arg/N-degron pathway > N-terminal modification > Nt-glutamine amidase (NTAQ) (1)
